Purine nucleoside salvage in Nocardia pseudobrasiliensis

Class: Purine metabolism. Proteins placed by automatic annotation (unreviewed entries).

Member: purine-nucleoside phosphorylase (EC 2.4.2.1). Genes: DFR76_108145 (A0A370I0P1)
  a purine 2'-deoxy-D-ribonucleoside + phosphate = a purine nucleobase + 2-deoxy-alpha-D-ribose 1-phosphate [RHEA:36431]
